Glycine, serine and threonine metabolism in Psychrobacter glaciei
Subsystem of Psychrobacter_glaciei_S2_bc02_testmultiplegenomes (TheMEMOLab/SalmonMicrobialGenomeAtlas_SMGA), a genome-scale metabolic model of Psychrobacter glaciei. It holds 23 reactions and 33 genes.
The model file names no subsystems; reactions are grouped by the subsystem or pathway that their identifiers have in BiGG, VMH, KEGG or MetaCyc, so a group may be only a fragment of its pathway.

reaction | equation | compartment | EC | gene rule | PMID
Acetyl CoA glycine C acetyltransferase | Acetyl-CoA + Glycine => Coenzyme A + L-2-Amino-3-oxobutanoate | cytosol | 2.3.1.29 | Psychrobacter_glaciei_S2_bc02__testmultiplegenomes.RAST.CDS.2302 | -
L threonine NAD plus oxidoreductase | Nicotinamide adenine dinucleotide + L-Threonine <=> H+ + Nicotinamide adenine dinucleotide - reduced + L-2-Amino-3-oxobutanoate | cytosol | 1.1.1.103 | Psychrobacter_glaciei_S2_bc02__testmultiplegenomes.RAST.CDS.2301 | -
ATP L aspartate 4 phosphotransferase | ATP + L-Aspartate <=> ADP + 4-Phospho-L-aspartate | cytosol | 2.7.2.4 | Psychrobacter_glaciei_S2_bc02__testmultiplegenomes.RAST.CDS.3027 | -
L Aspartate 4 semialdehyde NADP plus oxidoreductase phosphorylating | H+ + Nicotinamide adenine dinucleotide phosphate - reduced + 4-Phospho-L-aspartate => Phosphate + Nicotinamide adenine dinucleotide phosphate + L-Aspartate 4-semialdehyde | cytosol | 1.2.1.11 | Psychrobacter_glaciei_S2_bc02__testmultiplegenomes.RAST.CDS.1107 | -
L Homoserine NAD plus oxidoreductase | Nicotinamide adenine dinucleotide + L-Homoserine <=> H+ + Nicotinamide adenine dinucleotide - reduced + L-Aspartate 4-semialdehyde | cytosol | 1.1.1.3 | Psychrobacter_glaciei_S2_bc02__testmultiplegenomes.RAST.CDS.2395 | -
L homoserine NADP plus oxidoreductase | Nicotinamide adenine dinucleotide phosphate + L-Homoserine <=> H+ + Nicotinamide adenine dinucleotide phosphate - reduced + L-Aspartate 4-semialdehyde | cytosol | 1.1.1.3 | Psychrobacter_glaciei_S2_bc02__testmultiplegenomes.RAST.CDS.2395 | -
O phospho L serine phosphohydrolase | H2O + O-Phospho-L-serine => Phosphate + L-Serine | cytosol | 3.1.3.3 | Psychrobacter_glaciei_S2_bc02__testmultiplegenomes.RAST.CDS.1538 or Psychrobacter_glaciei_S2_bc02__testmultiplegenomes.RAST.CDS.1539 or Psychrobacter_glaciei_S2_bc02__testmultiplegenomes.RAST.CDS.859 | -
L serine ammonia lyase | L-Serine => Ammonium + Pyruvate | cytosol | 4.2.1.13, 4.3.1.17, 4.3.1.19 | (Psychrobacter_glaciei_S2_bc02__testmultiplegenomes.RAST.CDS.158 and Psychrobacter_glaciei_S2_bc02__testmultiplegenomes.RAST.CDS.158) or (Psychrobacter_glaciei_S2_bc02__testmultiplegenomes.RAST.CDS.678 or Psychrobacter_glaciei_S2_bc02__testmultiplegenomes.RAST.CDS.679) | -
5 10 Methylenetetrahydrofolate glycine hydroxymethyltransferase | H2O + Glycine + 5,10-Methylenetetrahydrofolate <=> L-Serine + 5,6,7,8-Tetrahydrofolate | cytosol | 2.1.2.1 | Psychrobacter_glaciei_S2_bc02__testmultiplegenomes.RAST.CDS.2450 | -
L serine hydro lyase adding 1 C indol 3 ylglycerol 3 phosphate L tryptophan and glyceraldehyde 3 phosphate forming | L-Serine + C'-(3-Indolyl)-glycerol 3-phosphate => H2O + L-Tryptophan + Glyceraldehyde 3-phosphate | cytosol | 4.2.1.20 | Psychrobacter_glaciei_S2_bc02__testmultiplegenomes.RAST.CDS.2694 and Psychrobacter_glaciei_S2_bc02__testmultiplegenomes.RAST.CDS.2692 | -
S aminomethyldihydrolipoylprotein 6S tetrahydrofolate aminomethyltransferase ammonia forming | 5,6,7,8-Tetrahydrofolate + S Aminomethyldihydrolipoylprotein => Ammonium + 5,10-Methylenetetrahydrofolate + Dihydrolipolprotein | cytosol | 2.1.2.10 | Psychrobacter_glaciei_S2_bc02__testmultiplegenomes.RAST.CDS.3139 and Psychrobacter_glaciei_S2_bc02__testmultiplegenomes.RAST.CDS.3138 | -
dihydrolipoylprotein NAD plus oxidoreductase | Nicotinamide adenine dinucleotide + Dihydrolipolprotein <=> H+ + Nicotinamide adenine dinucleotide - reduced + Lipoylprotein | cytosol | 1.8.1.4 | Psychrobacter_glaciei_S2_bc02__testmultiplegenomes.RAST.CDS.3100 or Psychrobacter_glaciei_S2_bc02__testmultiplegenomes.RAST.CDS.3099 | -
glycine lipoylprotein oxidoreductase decarboxylating and acceptor aminomethylating | H+ + Glycine + Lipoylprotein => CO2 + S Aminomethyldihydrolipoylprotein | cytosol | 1.4.4.2 | Psychrobacter_glaciei_S2_bc02__testmultiplegenomes.RAST.CDS.3136 | -
succinyl CoA glycine C succinyltransferase decarboxylating | H+ + Glycine + Succinyl-CoA => CO2 + 5-Amino-4-oxopentanoate + Coenzyme A | cytosol | 2.3.1.37 | unknown gene | -
3 Phospho D glycerate NAD plus 2 oxidoreductase | Nicotinamide adenine dinucleotide + 3-Phospho-D-glycerate <=> H+ + Nicotinamide adenine dinucleotide - reduced + 3-Phosphohydroxypyruvate | cytosol | 1.1.1.95 | Psychrobacter_glaciei_S2_bc02__testmultiplegenomes.RAST.CDS.2572 or Psychrobacter_glaciei_S2_bc02__testmultiplegenomes.RAST.CDS.1718 | -
3 Phosphoserine 2 oxoglutarate aminotransferase | 2-Oxoglutarate + O-Phospho-L-serine <=> L-Glutamate + 3-Phosphohydroxypyruvate | cytosol | 2.6.1.52 | Psychrobacter_glaciei_S2_bc02__testmultiplegenomes.RAST.CDS.630 | -
ATP L homoserine O phosphotransferase | ATP + L-Homoserine => H+ + ADP + O-Phospho-L-homoserine | cytosol | 2.7.1.39 | Psychrobacter_glaciei_S2_bc02__testmultiplegenomes.RAST.CDS.1846 or Psychrobacter_glaciei_S2_bc02__testmultiplegenomes.RAST.CDS.949 | -
O phospho L homoserine phosphate lyase adding waterL threonine forming | H2O + O-Phospho-L-homoserine => Phosphate + L-Threonine | cytosol | 4.2.3.1, 4.2.99.2 | Psychrobacter_glaciei_S2_bc02__testmultiplegenomes.RAST.CDS.1954 or Psychrobacter_glaciei_S2_bc02__testmultiplegenomes.RAST.CDS.1953 | -
L threonine ammonia lyase 2 oxobutanoate forming | L-Threonine => Ammonium + 2-Oxobutanoate | cytosol | 4.3.1.19 | Psychrobacter_glaciei_S2_bc02__testmultiplegenomes.RAST.CDS.678 or Psychrobacter_glaciei_S2_bc02__testmultiplegenomes.RAST.CDS.679 | -
aminoacetone oxygen oxidoreductasedeaminating | H2O + O2 + Aminoacetone => Ammonium + Hydrogen peroxide + Methylglyoxal | cytosol | 1.4.3.21, 1.4.3.4 | Psychrobacter_glaciei_S2_bc02__testmultiplegenomes.RAST.CDS.1049 | -
R08557 | Nicotinamide adenine dinucleotide + Choline <=> H+ + Nicotinamide adenine dinucleotide - reduced + Betaine aldehyde | cytosol | 1.1.1.1 | Psychrobacter_glaciei_S2_bc02__testmultiplegenomes.RAST.CDS.1157 or (Psychrobacter_glaciei_S2_bc02__testmultiplegenomes.RAST.CDS.1812 or Psychrobacter_glaciei_S2_bc02__testmultiplegenomes.RAST.CDS.1864 or Psychrobacter_glaciei_S2_bc02__testmultiplegenomes.RAST.CDS.351 or Psychrobacter_glaciei_S2_bc02__testmultiplegenomes.RAST.CDS.624) | -
p cumic alcohol NAD plus oxidoreductase | H2O + Nicotinamide adenine dinucleotide + Betaine aldehyde => 2 H+ + Nicotinamide adenine dinucleotide - reduced + Glycine betaine | cytosol | 1.2.1.8 | Psychrobacter_glaciei_S2_bc02__testmultiplegenomes.RAST.CDS.1158 | -
p Cumic alcohol NADP plus oxidoreductase | H2O + Nicotinamide adenine dinucleotide phosphate + Betaine aldehyde => 2 H+ + Nicotinamide adenine dinucleotide phosphate - reduced + Glycine betaine | cytosol | 1.2.1.8 | Psychrobacter_glaciei_S2_bc02__testmultiplegenomes.RAST.CDS.1158 | -

Genes: Psychrobacter_glaciei_S2_bc02__testmultiplegenomes.RAST.CDS.158, Psychrobacter_glaciei_S2_bc02__testmultiplegenomes.RAST.CDS.678, Psychrobacter_glaciei_S2_bc02__testmultiplegenomes.RAST.CDS.679, Psychrobacter_glaciei_S2_bc02__testmultiplegenomes.RAST.CDS.2302, Psychrobacter_glaciei_S2_bc02__testmultiplegenomes.RAST.CDS.3027, Psychrobacter_glaciei_S2_bc02__testmultiplegenomes.RAST.CDS.1538, Psychrobacter_glaciei_S2_bc02__testmultiplegenomes.RAST.CDS.1539, Psychrobacter_glaciei_S2_bc02__testmultiplegenomes.RAST.CDS.859, Psychrobacter_glaciei_S2_bc02__testmultiplegenomes.RAST.CDS.2450, Psychrobacter_glaciei_S2_bc02__testmultiplegenomes.RAST.CDS.2301, Psychrobacter_glaciei_S2_bc02__testmultiplegenomes.RAST.CDS.1954, Psychrobacter_glaciei_S2_bc02__testmultiplegenomes.RAST.CDS.1953, Psychrobacter_glaciei_S2_bc02__testmultiplegenomes.RAST.CDS.2572, Psychrobacter_glaciei_S2_bc02__testmultiplegenomes.RAST.CDS.1718, Psychrobacter_glaciei_S2_bc02__testmultiplegenomes.RAST.CDS.1846, Psychrobacter_glaciei_S2_bc02__testmultiplegenomes.RAST.CDS.949, Psychrobacter_glaciei_S2_bc02__testmultiplegenomes.RAST.CDS.2395, Psychrobacter_glaciei_S2_bc02__testmultiplegenomes.RAST.CDS.1107, Psychrobacter_glaciei_S2_bc02__testmultiplegenomes.RAST.CDS.1049, Psychrobacter_glaciei_S2_bc02__testmultiplegenomes.RAST.CDS.1158, Psychrobacter_glaciei_S2_bc02__testmultiplegenomes.RAST.CDS.2694, Psychrobacter_glaciei_S2_bc02__testmultiplegenomes.RAST.CDS.2692, Psychrobacter_glaciei_S2_bc02__testmultiplegenomes.RAST.CDS.630, Psychrobacter_glaciei_S2_bc02__testmultiplegenomes.RAST.CDS.3136, Psychrobacter_glaciei_S2_bc02__testmultiplegenomes.RAST.CDS.3100, Psychrobacter_glaciei_S2_bc02__testmultiplegenomes.RAST.CDS.3099, Psychrobacter_glaciei_S2_bc02__testmultiplegenomes.RAST.CDS.3139, Psychrobacter_glaciei_S2_bc02__testmultiplegenomes.RAST.CDS.3138, Psychrobacter_glaciei_S2_bc02__testmultiplegenomes.RAST.CDS.1157, Psychrobacter_glaciei_S2_bc02__testmultiplegenomes.RAST.CDS.1812, Psychrobacter_glaciei_S2_bc02__testmultiplegenomes.RAST.CDS.1864, Psychrobacter_glaciei_S2_bc02__testmultiplegenomes.RAST.CDS.351, Psychrobacter_glaciei_S2_bc02__testmultiplegenomes.RAST.CDS.624